(R)-pantothenate biosynthesis in Rathayibacter tritici

Class: Cofactor biosynthesis. Proteins placed by automatic annotation (unreviewed entries).

Sub-pathway: (R)-pantoate from 3-methyl-2-oxobutanoate
Step 1 of 2: 3-methyl-2-oxobutanoate hydroxymethyltransferase (EC 2.1.2.11). Genes: panB (A6122_1384, A0A160KS80)
  (6R)-5,10-methylene-5,6,7,8-tetrahydrofolate + 3-methyl-2-oxobutanoate + H2O = 2-dehydropantoate + (6S)-5,6,7,8-tetrahydrofolate [RHEA:11824]
Step 2 of 2: 2-dehydropantoate 2-reductase (EC 1.1.1.169). Genes: A6122_1689 (A0A160KSU0)
  (R)-pantoate + NADP(+) = 2-dehydropantoate + NADPH + H(+) [RHEA:16233]

Sub-pathway: (R)-pantothenate from (R)-pantoate and beta-alanine
Step 1 of 1: pantoate--beta-alanine ligase (AMP-forming) (EC 6.3.2.1). Genes: panC (A6122_2459, A0A161J3C9)
  (R)-pantoate + beta-alanine + ATP = (R)-pantothenate + AMP + diphosphate + H(+) [RHEA:10912]
